A KEGG organism pathway
Organism: Yokenella regensburgei (Prokaryotes > Bacteria > Enterobacteria > Yokenella)
The steps and any description are KEGG's general ones. This genome's genes are matched to them by orthology.

## Reactions
- L-Lysine => N6-Hydroxy-L-lysine. L-Lysine + Oxygen + NADPH + H+ <=> N6-Hydroxy-L-lysine + NADP+ + H2O (R00448, EC 1.14.13.59). Catalysed by lysine N6-hydroxylase: HEC60_04360.
- N6-Hydroxy-L-lysine => N6-Acetyl-N6-hydroxy-L-lysine. Acetyl-CoA + N6-Hydroxy-L-lysine <=> CoA + N6-Acetyl-N6-hydroxy-L-lysine (R03168, EC 2.3.1.102). Catalysed by acetyl CoA:N6-hydroxylysine acetyl transferase: HEC60_04370.
- N6-Acetyl-N6-hydroxy-L-lysine => N2-Citryl-N6-acetyl-N6-hydroxy-L-lysine. Citrate + N6-Acetyl-N6-hydroxy-L-lysine + ATP <=> N2-Citryl-N6-acetyl-N6-hydroxy-L-lysine + AMP + Diphosphate (R10090, EC 6.3.2.38). Catalysed by N2-citryl-N6-acetyl-N6-hydroxylysine synthase: HEC60_04375.
- N2-Citryl-N6-acetyl-N6-hydroxy-L-lysine => Aerobactin. N2-Citryl-N6-acetyl-N6-hydroxy-L-lysine + N6-Acetyl-N6-hydroxy-L-lysine + ATP <=> Aerobactin + AMP + Diphosphate (R10091, EC 6.3.2.39). Catalysed by aerobactin synthase: iucC (HEC60_04365).
- L-Ornithine <=> D-Ornithine (R00672, EC 5.1.1.12). Catalysed by ornithine racemase: HEC60_10955.

The pathway described above: Biosynthesis of various other secondary metabolites - Yokenella regensburgei
KEGG pathway yre00997
Class: Metabolism > Biosynthesis of other secondary metabolites
